MapMan bin: RNA processing > RNA modification > tRNA methylation > tRNA cytidine-methyltransferase (TRM4)
Species: Avicennia marina
Database: MapMan bin assignment (PLAZA 5.0)
Identifier: 16.5.7.9
Parent bin: RNA processing > RNA modification > tRNA methylation

Genes assigned to this bin (1):
- MSTRG.2578
